Pathway: Serotonergic synapse - Dasypus novemcinctus (nine-banded armadillo)
KEGG pathway dnm04726
Organism: Dasypus novemcinctus (nine-banded armadillo) (Eukaryotes > Animals > Mammals > other Eutheria)
Derived from the reference map by orthology, which does not show that the pathway is active here.
Class: Organismal Systems > Nervous system

Serotonin (5-Hydroxytryptamine, 5-HT) is a monoamine neurotransmitter that plays important roles in physiological functions such as learning and memory, emotion, sleep, pain, motor function and endocrine secretion, as well as in pathological states including abnormal mood and cognition. Once released from presynaptic axonal terminals, 5-HT binds to receptors, which have been divided into 7 subfamilies on the basis of conserved structures and signaling mechanisms. These families include the ionotropic 5-HT3 receptors and G-protein-coupled 5-HT receptors, the 5-HT1 (Gi /Go -coupled), 5-HT2(Gq-coupled), 5-HT4/6/7 (Gs-coupled) and 5-HT5 receptors. Presynaptically localized 5-HT1B receptors are thought to be the autoreceptors that suppress excess 5-HT release. 5-HT's actions are terminated by transporter- mediated reuptake into neurons, leading to catabolism by monoamine oxidase.

Interactions and regulation (reference wiring, genes placed by orthology):
- Key: -> activation, -| inhibition, => induced expression, =| repressed expression, --- binding, -+- dissociation, ..> indirect effect, -/- lost interaction, ... state change.
- Calcium cation -> TRPC1
- Serotonin -> HTR2A/HTR2B
- HTR2A/HTR2B -> GNA11/101411610 [GNAQ]
- GNA11/101411610 [GNAQ] -> PLCB3 group (PLCB3, PLCB4, PLCB1, PLCB2)
- PLCB3 group -> D-myo-Inositol 1,4,5-trisphosphate
- D-myo-Inositol 1,4,5-trisphosphate -> ITPR1/ITPR2/ITPR3
- Serotonin -> HTR3A group (HTR3A, HTR3B, 101419243 [HTR3], 101419679 [HTR3], 101420116 [HTR3], 101436602 [HTR3]); HTR4/HTR6/HTR7; HTR1A group (HTR1A, HTR1F, HTR1D, HTR1E, HTR1B); HTR5A/101414490 [HTR5]
- HTR2A/HTR2B -> CACNA1C group (CACNA1C, CACNA1D, CACNA1F, CACNA1S)
- GNA11/101411610 [GNAQ] -> PLA2G4B group (PLA2G4B, PLA2G4F, PLA2G4D, PLA2G4E, PLA2G4A)
- HTR5A/101414490 [HTR5] -> GNAI2 group (GNAI2, GNAI3, GNAI1, GNAO1, GNB1, GNB2, GNB3, GNB4, GNB5, GNG2, GNG3, GNG4, GNG5, GNG7, GNG8, GNG10, GNG11, GNG12, GNG13, GNGT1, 111760787 [GNG2])
- GNAI2 group -> PLCB3 group; KCNJ3 group (KCNJ3, KCNJ6, KCNJ9, KCNJ5)
- GNAI2 group -| CACNA1A; ADCY5
- HTR1A group -> GNAI2 group
- HTR4/HTR6/HTR7 -> 101428152 [GNAS]
- 101428152 [GNAS] -> ADCY5
- Diacylglycerol -> PRKCA/PRKCB/PRKCG
- Calcium cation -> PRKCA/PRKCB/PRKCG
- PTGS1/PTGS2 -| ADCY5 (indirect effect)
- PRKCA/PRKCB/PRKCG -| CASP3
- Calcium cation -> HRAS group (HRAS, KRAS, NRAS, 101414240 [NRAS]); DUSP1 (indirect effect)
- DUSP1 -| MAPK1/MAPK3 (dephosphorylation)
- MAPK1/MAPK3 -> PRKCA/PRKCB/PRKCG
- HRAS group -> ARAF/BRAF/RAF1
- ARAF/BRAF/RAF1 -> MAP2K1
- MAP2K1 -> MAPK1/MAPK3 (phosphorylation)
- RAPGEF3 -> 3',5'-Cyclic AMP
- 3',5'-Cyclic AMP -> PRKACB/PRKACA/101413809 [PKA]

Genes:
- GNB3 (101410636): guanine nucleotide-binding protein G(I)/G(S)/G(T) subunit beta-3 [K07825]
- 101411038: cytochrome P450 family 2 subfamily J [K07418; EC 1.14.14.1, 1.14.14.73, 1.14.14.74, 1.14.14.75]
- 101411610: guanine nucleotide-binding protein G(q) subunit alpha [K04634]
- PTGS1 (101411709): prostaglandin G/H synthase 1 isoform X2 [K00509; EC 1.14.99.1]
- BRAF (101411989): LOW QUALITY PROTEIN: serine/threonine-protein kinase B-raf [K04365; EC 2.7.11.1]
- KRAS (101412233): GTPase KRas isoform X4 [K07827]
- GNB5 (101413194): guanine nucleotide-binding protein subunit beta-5 [K04539]
- GNG2 (101413297): guanine nucleotide-binding protein G(I)/G(S)/G(O) subunit gamma-2 [K07826]
- APP (101413574): amyloid-beta A4 protein isoform X1 [K04520]
- PLCB3 (101413654): 1-phosphatidylinositol 4,5-bisphosphate phosphodiesterase beta-3 isoform X2 [K05858; EC 3.1.4.11]
- GNG11 (101413770): guanine nucleotide-binding protein G(I)/G(S)/G(O) subunit gamma-11 [K04546]
- 101413809: cAMP-dependent protein kinase type 2 [K04345; EC 2.7.11.11]
- PLA2G4B (101413986): cytosolic phospholipase A2 [K16342; EC 3.1.1.4]
- HTR6 (101414060): 5-hydroxytryptamine receptor 6 [K04162]
- GNGT1 (101414215): guanine nucleotide-binding protein G(T) subunit gamma-T1 [K04548]
- 101414240: LOW QUALITY PROTEIN: GTPase NRas-like [K07828]
- 101414490: 5-hydroxytryptamine receptor 5 [K04161]
- 101414777: cytochrome P450 family 2 subfamily C [K07413; EC 1.14.14.1]
- TPH2 (101414982): tryptophan 5-hydroxylase 2 [K00502; EC 1.14.16.4]
- HTR1A (101415315): LOW QUALITY PROTEIN: 5-hydroxytryptamine receptor 1A [K04153]
- 101415786: cytochrome P450 family 2 subfamily D6 [K17712; EC 1.14.14.1]
- HTR1F (101416895): 5-hydroxytryptamine receptor 1F [K04153]
- HTR3A (101417178): 5-hydroxytryptamine receptor 3A [K04819]
- ADCY5 (101417345): adenylate cyclase type 5 [K08045; EC 4.6.1.1]
- RAPGEF3 (101417819): rap guanine nucleotide exchange factor 3 [K08014]
- HTR2A (101417837): 5-hydroxytryptamine receptor 2A [K04157]
- CACNA1D (101418484): LOW QUALITY PROTEIN: voltage-dependent L-type calcium channel subunit alpha-1D [K04851]
- HTR2B (101418686): 5-hydroxytryptamine receptor 2B isoform X1 [K04157]
- ARAF (101419167): serine/threonine-protein kinase A-Raf [K08845; EC 2.7.11.1]
- 101419243: LOW QUALITY PROTEIN: 5-hydroxytryptamine receptor 3E [K04819]
- HRAS (101419480): GTPase HRas isoform X1 [K02833]
- 101419679: 5-hydroxytryptamine receptor 3C [K04819]
- GNG12 (101419849): guanine nucleotide-binding protein G(I)/G(S)/G(O) subunit gamma-12 [K04347]
- PLCB4 (101419878): LOW QUALITY PROTEIN: 1-phosphatidylinositol 4,5-bisphosphate phosphodiesterase beta-4 [K05858; EC 3.1.4.11]
- 101420116: 5-hydroxytryptamine receptor 3C-like [K04819]
- PLCB1 (101420315): 1-phosphatidylinositol 4,5-bisphosphate phosphodiesterase beta-1 isoform X1 [K05858; EC 3.1.4.11]
- GNB1 (101420741): guanine nucleotide-binding protein G(I)/G(S)/G(T) subunit beta-1 [K04536]
- RAF1 (101421211): RAF proto-oncogene serine/threonine-protein kinase isoform X1 [K04366; EC 2.7.11.1]
- CACNA1F (101421427): LOW QUALITY PROTEIN: voltage-dependent L-type calcium channel subunit alpha-1F [K04853]
- PRKCB (101421680): protein kinase C beta type isoform X1 [K19662; EC 2.7.11.13]
- GNAO1 (101423121): guanine nucleotide-binding protein G(o) subunit alpha isoform X1 [K04534]
- ITPR2 (101423325): inositol 1,4,5-trisphosphate receptor type 2 [K04959]
- PRKACB (101423692): LOW QUALITY PROTEIN: cAMP-dependent protein kinase catalytic subunit beta [K04345; EC 2.7.11.11]
- CYP4X1 (101423706): cytochrome P450 family 4 subfamily X [K07428; EC 1.14.14.1]
- CACNA1A (101424427): voltage-dependent P/Q-type calcium channel subunit alpha-1A [K04344]
- HTR7 (101424528): 5-hydroxytryptamine receptor 7 isoform X1 [K04163]
- KCND2 (101424598): potassium voltage-gated channel subfamily D member 2 isoform X1 [K04892]
- KCNJ6 (101424635): G protein-activated inward rectifier potassium channel 2 [K05000]
- KCNJ3 (101424669): G protein-activated inward rectifier potassium channel 1 isoform X1 [K04997]
- ITPR3 (101425999): inositol 1,4,5-trisphosphate receptor type 3 [K04960]
- DUSP1 (101426146): dual specificity protein phosphatase 1 [K21278; EC 3.1.3.16, 3.1.3.48]
- GNB2 (101426538): guanine nucleotide-binding protein G(I)/G(S)/G(T) subunit beta-2 [K04537]
- GNAI2 (101426647): guanine nucleotide-binding protein G(i) subunit alpha-2 isoform X1 [K04630]
- PLCB2 (101427179): 1-phosphatidylinositol 4,5-bisphosphate phosphodiesterase beta-2 isoform X2 [K05858; EC 3.1.4.11]
- GNG13 (101427206): guanine nucleotide-binding protein G(I)/G(S)/G(O) subunit gamma-13 [K04547]
- 101428152: guanine nucleotide-binding protein G(s) subunit alpha [K04632]
- KCNJ5 (101428251): G protein-activated inward rectifier potassium channel 4 [K04999]
- SLC18A2 (101428255): synaptic vesicular amine transporter [K08155]
- GNG4 (101428860): guanine nucleotide-binding protein G(I)/G(S)/G(O) subunit gamma-4 [K04541]
- ITPR1 (101429543): inositol 1,4,5-trisphosphate receptor type 1 [K04958]
- PLA2G4F (101429662): cytosolic phospholipase A2 zeta [K16342; EC 3.1.1.4]
- HTR5A (101429893): 5-hydroxytryptamine receptor 5A [K04161]
- ALOX12B (101430353): LOW QUALITY PROTEIN: arachidonate 12-lipoxygenase, 12R-type [K08021; EC 1.13.11.-]
- MAPK1 (101430570): mitogen-activated protein kinase 1 [K04371; EC 2.7.11.24]
- NRAS (101430817): GTPase NRas [K07828]
- PLA2G4D (101430983): LOW QUALITY PROTEIN: cytosolic phospholipase A2 delta [K16342; EC 3.1.1.4]
- CACNA1S (101431251): voltage-dependent L-type calcium channel subunit alpha-1S isoform X1 [K04857]
- CACNA1C (101431301): voltage-dependent L-type calcium channel subunit alpha-1C isoform X9 [K04850]
- KCNN2 (101431308): small conductance calcium-activated potassium channel protein 2 [K04943]
- GNG7 (101431326): guanine nucleotide-binding protein G(I)/G(S)/G(O) subunit gamma-7 [K04543]
- PLA2G4E (101431430): cytosolic phospholipase A2 epsilon [K16342; EC 3.1.1.4]
- HTR1D (101431586): 5-hydroxytryptamine receptor 1D [K04153]
- SLC18A1 (101431703): chromaffin granule amine transporter [K08155]
- 101433008: cytochrome P450 family 2 subfamily C [K07413; EC 1.14.14.1]
- 101433204: cytochrome P450 family 2 subfamily C [K07413; EC 1.14.14.1]
- 101433264: monoamine oxidase [K00274; EC 1.4.3.4]
- ALOX5 (101433807): arachidonate 5-lipoxygenase isoform X3 [K00461; EC 1.13.11.34]
- HTR1E (101433830): 5-hydroxytryptamine receptor 1E [K04153]
- 101434138: cytochrome P450 family 2 subfamily C [K07413; EC 1.14.14.1]
- HTR1B (101434213): 5-hydroxytryptamine receptor 1B [K04153]
- 101434218: cytochrome P450 family 2 subfamily C [K07413; EC 1.14.14.1]
- MAP2K1 (101435268): dual specificity mitogen-activated protein kinase kinase 1 isoform X1 [K04368; EC 2.7.12.2]
- HTR3B (101435354): 5-hydroxytryptamine receptor 3B [K04819]
- 101435423: cytochrome P450 family 2 subfamily C [K07413; EC 1.14.14.1]
- MAPK3 (101435742): mitogen-activated protein kinase 3 [K04371; EC 2.7.11.24]
- 101436602: 5-hydroxytryptamine receptor 3C isoform X1 [K04819]
- 101436676: cytochrome P450 family 2 subfamily C [K07413; EC 1.14.14.1]
- TRPC1 (101436844): short transient receptor potential channel 1 [K04964]
- HTR4 (101436856): 5-hydroxytryptamine receptor 4 [K04160]
- 101437056: cytochrome P450 family 2 subfamily J [K07418; EC 1.14.14.1, 1.14.14.73, 1.14.14.74, 1.14.14.75]
- 101437101: cytochrome P450 family 2 subfamily C [K07413; EC 1.14.14.1]
- 101437727: cytochrome P450 family 2 subfamily C [K07413; EC 1.14.14.1]
- 101438656: cytochrome P450 family 2 subfamily J [K07418; EC 1.14.14.1, 1.14.14.73, 1.14.14.74, 1.14.14.75]
- PTGS2 (101438934): prostaglandin G/H synthase 2 [K11987; EC 1.14.99.1]
- 101439086: cytochrome P450 family 2 subfamily J [K07418; EC 1.14.14.1, 1.14.14.73, 1.14.14.74, 1.14.14.75]
- PLA2G4A (101439353): cytosolic phospholipase A2 [K16342; EC 3.1.1.4]
- 101439781: cytochrome P450 family 2 subfamily J [K07418; EC 1.14.14.1, 1.14.14.73, 1.14.14.74, 1.14.14.75]
- 101440010: cytochrome P450 family 2 subfamily D6 [K17712; EC 1.14.14.1]
- 101440211: cytochrome P450 family 2 subfamily J [K07418; EC 1.14.14.1, 1.14.14.73, 1.14.14.74, 1.14.14.75]
- 101440653: cytochrome P450 family 2 subfamily J [K07418; EC 1.14.14.1, 1.14.14.73, 1.14.14.74, 1.14.14.75]
- GNB4 (101440883): guanine nucleotide-binding protein subunit beta-4 [K04538]
- TPH1 (101440944): tryptophan 5-hydroxylase 1 [K00502; EC 1.14.16.4]
- GNAI3 (101441349): guanine nucleotide-binding protein G(k) subunit alpha [K04630]
- CASP3 (101441936): caspase-3 isoform X1 [K02187; EC 3.4.22.56]
- DDC (101442041): LOW QUALITY PROTEIN: aromatic-L-amino-acid decarboxylase [K01593; EC 4.1.1.28, 4.1.1.105]
- GNG3 (101442978): guanine nucleotide-binding protein G(I)/G(S)/G(O) subunit gamma-3 [K04540]
- ALOX12 (101444550): arachidonate 12-lipoxygenase [K00458; EC 1.13.11.31]
- GABRB1 (101444811): gamma-aminobutyric acid receptor subunit beta-1 [K05181]
- PRKACA (101445596): uncharacterized protein LOC101445596 [K04345; EC 2.7.11.11]
- GABRB2 (101445685): gamma-aminobutyric acid receptor subunit beta-2 [K05181]
- MAOB (101445744): amine oxidase [flavin-containing] B [K00274; EC 1.4.3.4]
- ALOX15 (101445760): arachidonate 15-lipoxygenase [K00460; EC 1.13.11.33]
- GABRB3 (101446603): gamma-aminobutyric acid receptor subunit beta-3 [K05181]
- PRKCG (101447351): protein kinase C gamma type isoform X1 [K19663; EC 2.7.11.13]
- 101447575: cytochrome P450 family 2 subfamily J [K07418; EC 1.14.14.1, 1.14.14.73, 1.14.14.74, 1.14.14.75]
- KCNJ9 (101447591): G protein-activated inward rectifier potassium channel 3 [K05002]
- SLC6A4 (101447616): sodium-dependent serotonin transporter [K05037]
- PRKCA (101447838): protein kinase C alpha type isoform X1 [K02677; EC 2.7.11.13]
- GNAI1 (101447951): guanine nucleotide-binding protein G(i) subunit alpha-1 isoform X2 [K04630]
- 111760787: guanine nucleotide-binding protein G(I)/G(S)/G(O) subunit gamma-2 [K07826]
- GNG8 (111763551): guanine nucleotide-binding protein G(I)/G(S)/G(O) subunit gamma-8 [K04544]
- GNG10 (111764136): guanine nucleotide-binding protein G(I)/G(S)/G(O) subunit gamma-10 [K04545]
- GNG5 (111764630): guanine nucleotide-binding protein G(I)/G(S)/G(O) subunit gamma-5 [K04542]
- GNA11 (111765858): guanine nucleotide-binding protein G(q) subunit alpha [K04634]

Compounds on the reference map, across all species:
Calcium cation; L-Tryptophan; Diacylglycerol; Arachidonate; Potassium cation; Prostaglandin H2; 3',5'-Cyclic AMP; Prostaglandin E2; Prostaglandin F2alpha; 5-Hydroxy-L-tryptophan; Prostaglandin D2; Serotonin; Leukotriene A4; D-myo-Inositol 1,4,5-trisphosphate; Sodium cation; Leukotriene B4; Leukotriene C4; Thromboxane A2; 8(R)-HPETE; 5(S)-HPETE; 5-Hydroxyindoleacetate; Prostaglandin A2; Prostaglandin B2; Prostaglandin C2; Prostaglandin G2; Prostaglandin J2; Thromboxane B2; 11-Dehydro-thromboxane B2; 12(S)-HPETE; 15(S)-HPETE; 5,6-EET; 8,9-EET; 11,12-EET; 14,15-EET; 5,6-DHET; 8,9-DHET; 11,12-DHET; 14,15-DHET; 12(R)-HPETE; 11(R)-HPETE; 9(S)-HPETE; 8(S)-HPETE

Related pathways:
- Tryptophan metabolism; Arachidonic acid metabolism; Calcium signaling pathway; Synaptic vesicle cycle; Bile secretion
